One subsystem of AGORA2 Paenibacillus graminis RSA19, a genome-scale metabolic model of Paenibacillus graminis RSA19, version 2.01: 5 reactions and 5 genes.
Reactions are grouped by the subsystem they have in other AGORA2 strains.

- ATP + proton + Propionate -> Propinol adenylate + Diphosphate in the cytoplasm. Propanoate:CoA ligase (AMP-forming) irreversible, encoded by Paenibacillus_graminis_RSA19.RAST.CDS.7250.
- Propinol adenylate + Coenzyme A <-> AMP + proton + Propanoyl-CoA in the cytoplasm. Propinol Adenylate:Coa Ligase (AMP-Forming) Ec:6.2.1.17 Ec:6.2.1.1, encoded by Paenibacillus_graminis_RSA19.RAST.CDS.7250.
- ATP + D-glycerate -> 3-Phospho-D-glycerate + ADP + proton in the cytoplasm. ATP:(R)-Glycerate 3-Phosphotransferase Ec:2.7.1.31, encoded by Paenibacillus_graminis_RSA19.RAST.CDS.7284 or Paenibacillus_graminis_RSA19.RAST.CDS.2569 or Paenibacillus_graminis_RSA19.RAST.CDS.1197.
- Isocitrate + Nicotinamide adenine dinucleotide phosphate <-> oxalatosuccinate(3-) + proton + Nicotinamide adenine dinucleotide phosphate - reduced in the cytoplasm. Isocitrate:NADP+ Oxidoreductase (Decarboxylating) Ec:1.1.1.42, encoded by Paenibacillus_graminis_RSA19.RAST.CDS.5697.
- oxalatosuccinate(3-) + proton -> 2-Oxoglutarate + Carbon dioxide in the cytoplasm. Oxalosuccinate:NADP+ Oxidoreductase (Decarboxylating) Ec:1.1.1.42, encoded by Paenibacillus_graminis_RSA19.RAST.CDS.5697.

Subsystem: Unassigned